Oxidative phosphorylation - Mucilaginibacter gotjawali
KEGG pathway mgot00190
Organism: Mucilaginibacter gotjawali (Prokaryotes > Bacteria > Bacteroidota > Mucilaginibacter)
Derived from the reference map by orthology, which does not show that the pathway is active here.
Class: Metabolism > Energy metabolism

## Reactions
Succinate + Quinone => Fumarate + Hydroquinone. Quinone + Succinate <=> Hydroquinone + Fumarate (R02164, EC 1.3.5.1). Catalysed by succinate dehydrogenase flavoprotein subunit: frdA (MgSA37_01420); succinate dehydrogenase iron-sulfur subunit: frdB (MgSA37_01422); succinate dehydrogenase cytochrome b subunit: MgSA37_01419.
Ubiquinone + NADH + H+ => Ubiquinol + NAD+. Ubiquinone + NADH + H+ + 4 H+ <=> Ubiquinol + NAD+ + 4 H+ (R11945, EC 7.1.1.2). Catalysed by NADH-quinone oxidoreductase subunit A: ndhC_1 (MgSA37_02135), ndhC_2 (MgSA37_04413); NADH-quinone oxidoreductase subunit B: nqo6 (MgSA37_04414); NADH-quinone oxidoreductase subunit C: nuoC1_2 (MgSA37_04415), nuoC1_1 (MgSA37_02125); NADH-quinone oxidoreductase subunit D: nqo4 (MgSA37_04416), ndhH (MgSA37_02122); NADH-quinone oxidoreductase subunit E: nuoE (MgSA37_04417); NADH-quinone oxidoreductase subunit F: nqo1 (MgSA37_04420); NADH-quinone oxidoreductase subunit G: nqo3 (MgSA37_04422); NADH-quinone oxidoreductase subunit H: nqo8 (MgSA37_04423), nuoH (MgSA37_01304); NADH-quinone oxidoreductase subunit I: nqo9 (MgSA37_04424), nuoI (MgSA37_01305); NADH-quinone oxidoreductase subunit J: nuoJ_2 (MgSA37_04425); NADH-quinone oxidoreductase subunit K: nuoK_2 (MgSA37_04426); NADH-quinone oxidoreductase subunit L: MgSA37_04427, nuoL (MgSA37_01309); NADH-quinone oxidoreductase subunit M: nuoM (MgSA37_04428), ndhD1 (MgSA37_01310); NADH-quinone oxidoreductase subunit N: nuoN_2 (MgSA37_04429), nuoN_1 (MgSA37_01314); NADH dehydrogenase (ubiquinone) Fe-S protein 7: ndhK1 (MgSA37_02134); NAD(P)H-quinone oxidoreductase subunit 4L: nuoK_1 (MgSA37_01307).

## Other genes on the map
MgSA37_03453: NADH dehydrogenase-like protein [K03885; EC 1.6.5.9]
MgSA37_02909: NADH dehydrogenase-like protein [K03885; EC 1.6.5.9]
ctaA_1 (MgSA37_01425): Heme A synthase [K02259; EC 1.17.99.9]
MgSA37_02011: hypothetical protein [K15862; EC 7.1.1.9]
ccoP2 (MgSA37_02013): Cbb3-type cytochrome c oxidase subunit CcoP2 [K00406]
ythA (MgSA37_02542): putative cytochrome bd menaquinol oxidase subunit I [K00425; EC 7.1.1.7]
cydB (MgSA37_02541): Cytochrome bd-I ubiquinol oxidase subunit 2 [K00426; EC 7.1.1.7]
cyt (MgSA37_03306): Cytochrome c-552 precursor [K08738]
ppa (MgSA37_04431): Inorganic pyrophosphatase [K01507; EC 3.6.1.1]
ppk (MgSA37_02714): Polyphosphate kinase [K00937; EC 2.7.4.1]

## Modules complete in this genome
NADH:quinone oxidoreductase, prokaryotes (M00144)
